1,4-dihydroxy-2-naphthoate biosynthesis in Mycolicibacterium moriokaense

Class: Quinol/quinone metabolism. Proteins placed by automatic annotation (unreviewed entries).

Sub-pathway: 1,4-dihydroxy-2-naphthoate from chorismate
Step 2 of 7: 2-succinyl-5-enolpyruvyl-6-hydroxy-3-cyclohexene-1-carboxylic-acid synthase (EC 2.2.1.9). Genes: menD (C8E89_106133, A0A318HQA1)
  isochorismate + 2-oxoglutarate + H(+) = 5-enolpyruvoyl-6-hydroxy-2-succinyl-cyclohex-3-ene-1-carboxylate + CO2 [RHEA:25593]
Step 4 of 7: o-succinylbenzoate synthase (EC 4.2.1.113). Genes: menC (C8E89_106126, A0A318HMM3)
  (1R,6R)-6-hydroxy-2-succinyl-cyclohexa-2,4-diene-1-carboxylate = 2-succinylbenzoate + H2O [RHEA:10196]
Step 6 of 7: 1,4-dihydroxy-2-naphthoyl-CoA synthase (EC 4.1.3.36). Genes: menB (C8E89_106109, A0A318HHW6)
  2-succinylbenzoyl-CoA + H(+) = 1,4-dihydroxy-2-naphthoyl-CoA + H2O [RHEA:26562]
